Organism: Mycolicibacterium brumae. Proteins placed by automatic annotation (unreviewed entries).

Sub-pathway: UDP from UMP (UMPK route)
Step 1 of 1: UMP kinase (EC 2.7.4.22). Genes: pyrH (CQY22_012140, A0A2G5P8E6)
  UMP + ATP = UDP + ADP [RHEA:24400]

Sub-pathway: CTP from UDP
Step 2 of 2: CTP synthase (glutamine hydrolyzing) (EC 6.3.4.2). Genes: pyrG (CQY22_017355, A0A2G5P4L4)
  UTP + L-glutamine + ATP + H2O = CTP + L-glutamate + ADP + phosphate + 2 H(+) [RHEA:26426]
  UTP + NH4(+) + ATP = CTP + ADP + phosphate + 2 H(+) [RHEA:16597]
  L-glutamine + H2O = L-glutamate + NH4(+) [RHEA:15889]

Pathway: CTP biosynthesis via de novo pathway (pyrimidine metabolism) in Mycolicibacterium brumae.
